# beta-Alanine metabolism - Flavobacterium sp. GSB-24
KEGG pathway flf00410
Organism: Flavobacterium sp. GSB-24 (Prokaryotes > Bacteria > Bacteroidota > Flavobacterium)
Genes are placed on KEGG's reference pathway by orthology. The organism may not use every step.
Only part of this genome's gene assignments is listed here.
Class: Metabolism > Metabolism of other amino acids

[Reactions]
  beta-Alanine => Pantothenate. ATP + (R)-Pantoate + beta-Alanine <=> AMP + Diphosphate + Pantothenate (R02473, EC 6.3.2.1). Catalysed by pantoate--beta-alanine ligase: panC (FLGSB24_07270).
  L-Aspartate => beta-Alanine. L-Aspartate <=> beta-Alanine + CO2 (R00489, EC 4.1.1.11). Catalysed by aspartate 1-decarboxylase: panD (FLGSB24_07280).
  3-Aminopropanal => beta-Alanine. 3-Aminopropanal + NAD+ + H2O <=> beta-Alanine + NADH + H+ (R00904, EC 1.2.1.3). Catalysed by aldehyde dehydrogenase (NAD+): aldH (FLGSB24_40770).
  4-Aminobutyraldehyde => 4-Aminobutanoate. 4-Aminobutyraldehyde + NAD+ + H2O <=> 4-Aminobutanoate + NADH + H+ (R02549, EC 1.2.1.3). Catalysed by aldehyde dehydrogenase (NAD+): aldH.
